Lelliottia_amnigena_S22_bc22_testmultiplegenomes (TheMEMOLab/SalmonMicrobialGenomeAtlas_SMGA), a genome-scale metabolic model of Lelliottia amnigena: subsystems with one or two reactions
The model file names no subsystems; reactions are grouped by the subsystem or pathway that their identifiers have in BiGG, VMH, KEGG or MetaCyc, so a group may be only a fragment of its pathway.

(aminomethyl)phosphonate degradation
- H2O + Diphosphate -> H+ + 2 Phosphate in the cytosol. diphosphate phosphohydrolase (EC 3.6.1.1), encoded by Lelliottia_amnigena_S22_bc22__testmultiplegenomes.RAST.CDS.1880 or Lelliottia_amnigena_S22_bc22__testmultiplegenomes.RAST.CDS.4839 or Lelliottia_amnigena_S22_bc22__testmultiplegenomes.RAST.CDS.4840.

iron reduction and absorption
- H+ + 2 Fe2+ + NAD+ <-> 2 Iron (Fe3+) + NADH in the cytosol. Fe2 plus NAD plus oxidoreductase (EC 1.16.1.7), encoded by unknown gene.

pyruvate fermentation to acetate and lactate I
- Pyruvate + NAD+ + CoA -> CO2 + NADH + Acetyl-CoA in the cytosol. pyruvate NAD plus 2 oxidoreductase CoA acetylating (EC 1.2.1.-, 1.2.1.M10, 1.2.4.1), encoded by Lelliottia_amnigena_S22_bc22__testmultiplegenomes.RAST.CDS.1580 or Lelliottia_amnigena_S22_bc22__testmultiplegenomes.RAST.CDS.1582 or Lelliottia_amnigena_S22_bc22__testmultiplegenomes.RAST.CDS.1580 or Lelliottia_amnigena_S22_bc22__testmultiplegenomes.RAST.CDS.1581.

pyruvate fermentation to ethanol II
- H+ + Pyruvate -> CO2 + Acetaldehyde in the cytosol. pyruvate carboxy lyase acetaldehyde forming (EC 4.1.1.1), encoded by Lelliottia_amnigena_S22_bc22__testmultiplegenomes.RAST.CDS.3814 or Lelliottia_amnigena_S22_bc22__testmultiplegenomes.RAST.CDS.3813.

Taurine and hypotaurine metabolism
- Phosphate + Acetyl-CoA <-> CoA + Acetyl phosphate in the cytosol. acetyl CoA phosphate acetyltransferase (EC 2.3.1.8), encoded by Lelliottia_amnigena_S22_bc22__testmultiplegenomes.RAST.CDS.3878.
- ATP + Acetate <-> ADP + Acetyl phosphate in the cytosol. ATP acetate phosphotransferase (EC 2.7.2.1, 2.7.2.15), encoded by Lelliottia_amnigena_S22_bc22__testmultiplegenomes.RAST.CDS.3879 or Lelliottia_amnigena_S22_bc22__testmultiplegenomes.RAST.CDS.3036.

superoxide radicals degradation
- O2 + Hydrogen peroxide -> 2 H+ + 2 Superoxide anion in the cytosol. superoxide superoxide oxidoreductase (EC 1.15.1.1), encoded by Lelliottia_amnigena_S22_bc22__testmultiplegenomes.RAST.CDS.2467 or Lelliottia_amnigena_S22_bc22__testmultiplegenomes.RAST.CDS.377 or Lelliottia_amnigena_S22_bc22__testmultiplegenomes.RAST.CDS.387.

glucose and glucose-1-phosphate degradation
- H2O + D-Glucose 1-phosphate -> Phosphate + D-Glucose in the cytosol. D Glucose 1 phosphate phosphohydrolase (EC 3.1.3.10), encoded by Lelliottia_amnigena_S22_bc22__testmultiplegenomes.RAST.CDS.732 or (Lelliottia_amnigena_S22_bc22__testmultiplegenomes.RAST.CDS.2435 or Lelliottia_amnigena_S22_bc22__testmultiplegenomes.RAST.CDS.2434).

D-Alanine metabolism
- L-Alanine <-> D-Alanine in the cytosol. alanine racemase (EC 5.1.1.1), encoded by Lelliottia_amnigena_S22_bc22__testmultiplegenomes.RAST.CDS.4464 or Lelliottia_amnigena_S22_bc22__testmultiplegenomes.RAST.CDS.2051.
- ATP + 2 D-Alanine -> H+ + ADP + Phosphate + D-Alanyl-D-alanine in the cytosol. D alanine D alanine ligase ADP forming (EC 6.3.2.4), encoded by Lelliottia_amnigena_S22_bc22__testmultiplegenomes.RAST.CDS.1609 or Lelliottia_amnigena_S22_bc22__testmultiplegenomes.RAST.CDS.1427 or Lelliottia_amnigena_S22_bc22__testmultiplegenomes.RAST.CDS.1426.

Carbon fixation pathways in prokaryotes
- H+ + FAD + Succinate -> Fumarate + FADH2 in the cytosol. Succinate acceptor oxidoreductase (EC 1.3.99.1), encoded by (Lelliottia_amnigena_S22_bc22__testmultiplegenomes.RAST.CDS.1043 or Lelliottia_amnigena_S22_bc22__testmultiplegenomes.RAST.CDS.1042) or Lelliottia_amnigena_S22_bc22__testmultiplegenomes.RAST.CDS.1044 or Lelliottia_amnigena_S22_bc22__testmultiplegenomes.RAST.CDS.1957 or Lelliottia_amnigena_S22_bc22__testmultiplegenomes.RAST.CDS.1958.
- NADPH + Propenoyl-CoA <-> NADP+ + Propanoyl-CoA in the cytosol. propanoyl CoA NADP plus 2 oxidoreductase (EC 1.3.1.-, 1.3.1.84), encoded by Lelliottia_amnigena_S22_bc22__testmultiplegenomes.RAST.CDS.2890 or Lelliottia_amnigena_S22_bc22__testmultiplegenomes.RAST.CDS.2889.

beta-Alanine metabolism
- H+ + L-Aspartate -> CO2 + Beta-Alanine in the cytosol. L aspartate 1 carboxy lyase beta alanine forming (EC 4.1.1.11, 4.1.1.15), encoded by Lelliottia_amnigena_S22_bc22__testmultiplegenomes.RAST.CDS.1561.
- ATP + Beta-Alanine + pant_R -> 2 H+ + Diphosphate + AMP + pnto_R in the cytosol. Pantoate beta alanine ligase AMP forming (EC 6.3.2.1), encoded by Lelliottia_amnigena_S22_bc22__testmultiplegenomes.RAST.CDS.1560.

pentose phosphate pathway (oxidative branch) I
- NADP+ + D-Glucose 6-phosphate -> H+ + NADPH + 6-phospho-D-glucono-1,5-lactone in the cytosol. D glucose 6 phosphate NADP plus 1 oxidoreductase (EC 1.1.1.363, 1.1.1.49), encoded by Lelliottia_amnigena_S22_bc22__testmultiplegenomes.RAST.CDS.4394 or Lelliottia_amnigena_S22_bc22__testmultiplegenomes.RAST.CDS.4395.

trehalose biosynthesis I
- UDPglucose + D-Glucose 6-phosphate <-> UDP + Alpha,alpha'-Trehalose 6-phosphate in the cytosol. UDP glucose D glucose 6 phosphate 1 alpha D glucosyltransferase (EC 2.4.1.15), encoded by Lelliottia_amnigena_S22_bc22__testmultiplegenomes.RAST.CDS.4342 or Lelliottia_amnigena_S22_bc22__testmultiplegenomes.RAST.CDS.4343.

glycerol degradation V
- Phosphoenolpyruvate + Dihydroxyacetone <-> Pyruvate + Dihydroxyacetone phosphate in the cytosol. Phosphoenolpyruvate glycerone phosphotransferase (EC 2.7.1.121), encoded by Lelliottia_amnigena_S22_bc22__testmultiplegenomes.RAST.CDS.3791.

Inositol phosphate metabolism
- H2O + 1D-myo-Inositol 1-phosphate -> Phosphate + Myo-Inositol in the cytosol. 1D myo Inositol 1 phosphate phosphohydrolase (EC 3.1.3.25), encoded by Lelliottia_amnigena_S22_bc22__testmultiplegenomes.RAST.CDS.3690.
- H2O + 1D-myo-Inositol 4-phosphate -> Phosphate + Myo-Inositol in the cytosol. 1D myo Inositol 4 phosphate phosphohydrolase (EC 3.1.3.25), encoded by Lelliottia_amnigena_S22_bc22__testmultiplegenomes.RAST.CDS.3690.

Tyrosine metabolism
- H+ + Fumarate + Acetoacetate <-> H2O + 4 Fumarylacetoacetate in the cytosol. 4 fumarylacetoacetate fumarylhydrolase (EC 3.7.1.2), encoded by Lelliottia_amnigena_S22_bc22__testmultiplegenomes.RAST.CDS.3239.

Biosynthesis of siderophore group nonribosomal peptides
- H2O + Isochorismate -> Pyruvate + 2,3-Dihydro-2,3-dihydroxybenzoate in the cytosol. Isochorismate pyruvate hydrolase (EC 3.3.2.1), encoded by Lelliottia_amnigena_S22_bc22__testmultiplegenomes.RAST.CDS.1158 or Lelliottia_amnigena_S22_bc22__testmultiplegenomes.RAST.CDS.1158 or Lelliottia_amnigena_S22_bc22__testmultiplegenomes.RAST.CDS.480.
- NAD+ + 2,3-Dihydro-2,3-dihydroxybenzoate -> H+ + NADH + 2,3-Dihydroxybenzoate in the cytosol. 2 3 dihydro 2 3 dihydroxybenzoate NAD plus oxidoreductase (EC 1.3.1.28), encoded by Lelliottia_amnigena_S22_bc22__testmultiplegenomes.RAST.CDS.1157.

superpathway of (Kdo)2-lipid A biosynthesis
- D-Arabinose 5-phosphate <-> D-Ribulose 5-phosphate in the cytosol. D arabinose 5 phosphate aldose ketose isomerase (EC 5.3.1.13), encoded by Lelliottia_amnigena_S22_bc22__testmultiplegenomes.RAST.CDS.3465 or Lelliottia_amnigena_S22_bc22__testmultiplegenomes.RAST.CDS.2955.

sedoheptulose bisphosphate bypass
- ATP + Sedoheptulose 7-phosphate -> H+ + ADP + Sedoheptulose 1,7-bisphosphate in the cytosol. ATP Sedoheptulose 7 phosphate 1 phosphotransferase (EC 2.7.1.11), encoded by Lelliottia_amnigena_S22_bc22__testmultiplegenomes.RAST.CDS.2479.

L-lysine biosynthesis I
- Pyruvate + L-Aspartate 4-semialdehyde -> 2 H2O + H+ + 2,3-Dihydrodipicolinate in the cytosol. L Aspartate 4 semialdehyde hydro lyase adding pyruvate and cyclizing (EC 4.2.1.52), encoded by Lelliottia_amnigena_S22_bc22__testmultiplegenomes.RAST.CDS.3756.

Aminobenzoate degradation
- H2O + 4-nitrophenyl phosphate(2-) -> Phosphate + 4-Nitrophenol in the cytosol. 4 Nitrophenyl phosphate phosphohydrolase (EC 3.1.3.1, 3.1.3.2, 3.1.3.41), encoded by Lelliottia_amnigena_S22_bc22__testmultiplegenomes.RAST.CDS.1420 or Lelliottia_amnigena_S22_bc22__testmultiplegenomes.RAST.CDS.1421.
- H2O + bzam -> Ammonium + Benzoate in the cytosol. Acylamide aminohydrolase (EC 3.5.1.4), encoded by Lelliottia_amnigena_S22_bc22__testmultiplegenomes.RAST.CDS.1114 or Lelliottia_amnigena_S22_bc22__testmultiplegenomes.RAST.CDS.1478.

Tryptophan metabolism
- H2O + ind3acam -> Ammonium + Indole 3 acetate in the cytosol. Indole 3 acetamide amidohydrolase (EC 3.5.1.4), encoded by Lelliottia_amnigena_S22_bc22__testmultiplegenomes.RAST.CDS.1114 or Lelliottia_amnigena_S22_bc22__testmultiplegenomes.RAST.CDS.1478.
- 2 Amino 3 carboxymuconate semialdehyde -> H2O + Quinolinate in the cytosol. R04293, encoded by unknown gene.

Selenocompound metabolism
- ATP + H2O + Selenide -> 2 H+ + Phosphate + AMP + Selenophosphate in the cytosol. ATP selenide water phosphotransferase (EC 2.7.9.3), encoded by Lelliottia_amnigena_S22_bc22__testmultiplegenomes.RAST.CDS.540.

aminopropanol phosphate biosynthesis II
- H+ + L-2-Amino-3-oxobutanoate -> CO2 + Aminoacetone in the cytosol. R03758, encoded by Lelliottia_amnigena_S22_bc22__testmultiplegenomes.RAST.CDS.131.

Cyanoamino acid metabolism
- L-Glutamate + L-3-Cyanoalanine <-> H2O + Gamma-Glutamyl-beta-cyanoalanine in the cytosol. 5 Glutamyl peptide amino acid 5 glutamyltransferase (EC 2.3.2.2), encoded by Lelliottia_amnigena_S22_bc22__testmultiplegenomes.RAST.CDS.1479 or Lelliottia_amnigena_S22_bc22__testmultiplegenomes.RAST.CDS.2709.

2-deoxy-D-glucose 6-phosphate degradation
- NAD+ + 2-Deoxy-D-gluconate <-> H+ + NADH + 3-Dehydro-2-deoxy-D-gluconate in the cytosol. R04049 (EC 1.1.1.125), encoded by Lelliottia_amnigena_S22_bc22__testmultiplegenomes.RAST.CDS.499 or Lelliottia_amnigena_S22_bc22__testmultiplegenomes.RAST.CDS.3330.

Styrene degradation
- H2O + Acrylamide -> Ammonium + Acrylic acid in the cytosol. R05551 (EC 3.5.1.4), encoded by Lelliottia_amnigena_S22_bc22__testmultiplegenomes.RAST.CDS.1478 or Lelliottia_amnigena_S22_bc22__testmultiplegenomes.RAST.CDS.1114.

rubber biosynthesis
- Isopentenyl diphosphate + Farnesyl diphosphate -> H+ + Diphosphate + Trans,trans,cis-Geranylgeranyl diphosphate in the cytosol. Farnesyl diphosphate Isopentenyl diphosphate farnesyl cistransferase (EC 2.5.1.-), encoded by Lelliottia_amnigena_S22_bc22__testmultiplegenomes.RAST.CDS.1525.

Butirosin and neomycin biosynthesis
- 2 H+ + NADPH + FMN -> NADP+ + Reduced FMN in the cytosol. FMNH2 NADP plus oxidoreductase (EC 1.5.1.-, 1.5.1.29, 1.5.1.38), encoded by Lelliottia_amnigena_S22_bc22__testmultiplegenomes.RAST.CDS.799.

ketogluconate metabolism
- NADP+ + 2-Dehydro-D-gluconate <-> H+ + NADPH + 2,5-diketo-D-gluconate in the cytosol. 2 dehydro D gluconate NADP plus 2 oxidoreductase (EC 1.1.1.274), encoded by Lelliottia_amnigena_S22_bc22__testmultiplegenomes.RAST.CDS.3154.

superpathway of purine nucleotides de novo biosynthesis II
- ATP + Formate + N1-(5-Phospho-D-ribosyl)glycinamide -> H+ + ADP + Phosphate + N2-Formyl-N1-(5-phospho-D-ribosyl)glycinamide in the cytosol. glycinamide ribonucleotide transformylase (EC 2.1.2.-), encoded by Lelliottia_amnigena_S22_bc22__testmultiplegenomes.RAST.CDS.4398.

formaldehyde oxidation II (glutathione-dependent)
- NADP+ + Hydroxymethylglutathione <-> H+ + NADPH + S-Formylglutathione in the cytosol. S hydroxymethylglutathione NADP plus oxidoreductase (EC 1.1.1.284), encoded by Lelliottia_amnigena_S22_bc22__testmultiplegenomes.RAST.CDS.94.

adenosylcobalamin biosynthesis II (aerobic)
- S-Adenosyl-L-methionine + Uroporphyrinogen III <-> H+ + S-Adenosyl-L-homocysteine + pre1 in the cytosol. S adenosyl L methionine uroporphyrinogen III C methyltransferase (EC 2.1.1.107), encoded by Lelliottia_amnigena_S22_bc22__testmultiplegenomes.RAST.CDS.2774.
- S-Adenosyl-L-methionine + pre1 <-> S-Adenosyl-L-homocysteine + Dihydrosirohydrochlorin in the cytosol. S adenosyl L methionine precorrin 1 C methyltransferase (EC 2.1.1.107), encoded by Lelliottia_amnigena_S22_bc22__testmultiplegenomes.RAST.CDS.2774.

ophiobolin F biosynthesis
- Isopentenyl diphosphate + Geranylgeranyl diphosphate -> H+ + Diphosphate + All trans Pentaprenyl diphosphate in the cytosol. geranylgeranyl diphosphate isopentenyl diphosphate transtransferase (EC 2.5.1.81), encoded by Lelliottia_amnigena_S22_bc22__testmultiplegenomes.RAST.CDS.2965.

glycerol degradation I
- Glycerol [cytosol] <-> Glycerol [extracellular space]. RXN0 1683cemaizeexpGLYCEROL, encoded by Lelliottia_amnigena_S22_bc22__testmultiplegenomes.RAST.CDS.2491.

long-chain fatty acid activation
- ATP + CoA + Tetradecanoate (n-C14:0) -> H+ + Diphosphate + AMP + Tetradecanoyl-CoA (n-C14:0CoA) in the cytosol. acyl coenzyme A ligase (EC 6.2.1.3), encoded by Lelliottia_amnigena_S22_bc22__testmultiplegenomes.RAST.CDS.325 or Lelliottia_amnigena_S22_bc22__testmultiplegenomes.RAST.CDS.4449.
- ATP + CoA + Octadecanoate (n-C18:0) -> H+ + Diphosphate + AMP + Stearoyl-CoA (n-C18:0CoA) in the cytosol. acyl coenzyme A ligase (EC 6.2.1.3), encoded by Lelliottia_amnigena_S22_bc22__testmultiplegenomes.RAST.CDS.325 or Lelliottia_amnigena_S22_bc22__testmultiplegenomes.RAST.CDS.4449.

S-adenosyl-L-methionine cycle I
- S-Ribosyl-L-homocysteine -> 4,5-dihydroxy-2,3-pentanedione + L-Homocysteine in the cytosol. S ribosylhomocysteine lyase (EC 4.4.1.21), encoded by Lelliottia_amnigena_S22_bc22__testmultiplegenomes.RAST.CDS.3481.

Lipoic acid metabolism
- ATP + Lipoate -> Diphosphate + Lipoyl-AMP(1-) in the cytosol. ATP lipoate adenylyltransferase (EC 2.7.7.63), encoded by Lelliottia_amnigena_S22_bc22__testmultiplegenomes.RAST.CDS.1716.
- ATP + Lipoate -> Diphosphate + Lipoyl-AMP(1-) in the cytosol. ATP lipoate adenylyltransferase (EC 2.7.7.63), encoded by Lelliottia_amnigena_S22_bc22__testmultiplegenomes.RAST.CDS.1716.

9-decynoate biosynthesis
- ATP + ACP + Decanoate (n-C10:0) -> H+ + Diphosphate + AMP + Decanoyl-ACP (n-C10:0ACP) in the cytosol. acyl acyl carrier protein synthetase n C10 0 (EC 6.2.1.20), encoded by Lelliottia_amnigena_S22_bc22__testmultiplegenomes.RAST.CDS.3355 or Lelliottia_amnigena_S22_bc22__testmultiplegenomes.RAST.CDS.634 or Lelliottia_amnigena_S22_bc22__testmultiplegenomes.RAST.CDS.3355.

muropeptide degradation
- L-alanine-D-glutamate <-> L-alanine-L-glutamate in the cytosol. RXN0 5228c (EC 5.1.1.-, 5.1.1.20), encoded by Lelliottia_amnigena_S22_bc22__testmultiplegenomes.RAST.CDS.4706.

ATP biosynthesis
- ADP [cytosol] + Phosphate [cytosol] + 4 H+ [extracellular space] <-> ATP [cytosol] + H2O [cytosol] + 3 H+ [cytosol]. F1 ATPase (EC 3.6.3.14, 7.1.2.2), encoded by Lelliottia_amnigena_S22_bc22__testmultiplegenomes.RAST.CDS.2388 or Lelliottia_amnigena_S22_bc22__testmultiplegenomes.RAST.CDS.2389 or (Lelliottia_amnigena_S22_bc22__testmultiplegenomes.RAST.CDS.2391 and Lelliottia_amnigena_S22_bc22__testmultiplegenomes.RAST.CDS.2383 and (Lelliottia_amnigena_S22_bc22__testmultiplegenomes.RAST.CDS.2384 or Lelliottia_amnigena_S22_bc22__testmultiplegenomes.RAST.CDS.2386 or Lelliottia_amnigena_S22_bc22__testmultiplegenomes.RAST.CDS.2385) and Lelliottia_amnigena_S22_bc22__testmultiplegenomes.RAST.CDS.2380 and Lelliottia_amnigena_S22_bc22__testmultiplegenomes.RAST.CDS.2387 and (Lelliottia_amnigena_S22_bc22__testmultiplegenomes.RAST.CDS.2381 or Lelliottia_amnigena_S22_bc22__testmultiplegenomes.RAST.CDS.2382)) or Lelliottia_amnigena_S22_bc22__testmultiplegenomes.RAST.CDS.2390.

superpathway of histidine, purine, and pyrimidine biosynthesis
- dhor_S + Ubiquinone-8 -> Orotate + Ubiquinol-8 in the cytosol. S dihydroorotate quinone oxidoreductase (EC 1.3.3.1, 1.3.5.2), encoded by Lelliottia_amnigena_S22_bc22__testmultiplegenomes.RAST.CDS.797.

sporopollenin precursors biosynthesis
- H2O + Dodecanoyl-CoA (n-C12:0CoA) -> H+ + CoA + Dodecanoate (n-C12:0) in the cytosol. lauroyl CoA hydrolase (EC 3.1.2.2), encoded by Lelliottia_amnigena_S22_bc22__testmultiplegenomes.RAST.CDS.1348.

Biosynthesis of unsaturated fatty acids
- H2O + Stearoyl-CoA (n-C18:0CoA) -> H+ + CoA + Octadecanoate (n-C18:0) in the cytosol. Stearoyl CoA hydrolase (EC 3.1.2.2), encoded by Lelliottia_amnigena_S22_bc22__testmultiplegenomes.RAST.CDS.1348.

mixed acid fermentation
- H+ + Formate -> CO2 + Hydrogen in the cytosol. FHLMULTI RXNc, encoded by Lelliottia_amnigena_S22_bc22__testmultiplegenomes.RAST.CDS.3446 or (Lelliottia_amnigena_S22_bc22__testmultiplegenomes.RAST.CDS.3447 or Lelliottia_amnigena_S22_bc22__testmultiplegenomes.RAST.CDS.3448) or Lelliottia_amnigena_S22_bc22__testmultiplegenomes.RAST.CDS.3450 or Lelliottia_amnigena_S22_bc22__testmultiplegenomes.RAST.CDS.3449 or Lelliottia_amnigena_S22_bc22__testmultiplegenomes.RAST.CDS.3451 or Lelliottia_amnigena_S22_bc22__testmultiplegenomes.RAST.CDS.3445.

glycerol-3-phosphate to cytochrome bo oxidase electron transfer
- Glycerol 3-phosphate + Ubiquinone-8 -> Dihydroxyacetone phosphate + Ubiquinol-8 in the cytosol. sn glycerol 3 phosphate ubiquinone 8 oxidoreductase (EC 1.1.5.3, 1.1.99.5), encoded by Lelliottia_amnigena_S22_bc22__testmultiplegenomes.RAST.CDS.2726 or Lelliottia_amnigena_S22_bc22__testmultiplegenomes.RAST.CDS.3913 or (Lelliottia_amnigena_S22_bc22__testmultiplegenomes.RAST.CDS.3914 and (Lelliottia_amnigena_S22_bc22__testmultiplegenomes.RAST.CDS.3916 or Lelliottia_amnigena_S22_bc22__testmultiplegenomes.RAST.CDS.3915)).
- Glycerol 3-phosphate + 2-Demethylmenaquinone 8 -> Dihydroxyacetone phosphate + 2-Demethylmenaquinol 8 in the cytosol. anaerobic glycerol 3 phosphate dehydrogenase (EC 1.1.5.3, 1.1.99.5), encoded by Lelliottia_amnigena_S22_bc22__testmultiplegenomes.RAST.CDS.2726 or (Lelliottia_amnigena_S22_bc22__testmultiplegenomes.RAST.CDS.3914 and (Lelliottia_amnigena_S22_bc22__testmultiplegenomes.RAST.CDS.3915 or Lelliottia_amnigena_S22_bc22__testmultiplegenomes.RAST.CDS.3916)).

L-methionine salvage from L-homocysteine
- L-Homocysteine + S-Methyl-L-methionine <-> H+ + 2 L-Methionine in the cytosol. S methylmethionine homocysteine transmethylase (EC 2.1.1.10), encoded by Lelliottia_amnigena_S22_bc22__testmultiplegenomes.RAST.CDS.1447.

Lipid A-core biosynthesis (E. coli K-12)
- 3 H+ + ADP-L-glycero-D-manno-heptose + KDO(2)-lipid (A) <-> ADP + Heptosyl-kdo2-lipidA in the cytosol. RXN0 5118c (EC 2.4.-.-), encoded by Lelliottia_amnigena_S22_bc22__testmultiplegenomes.RAST.CDS.2212.
- ADP-L-glycero-D-manno-heptose + Heptosyl-kdo2-lipidA <-> ADP + Heptosyl-heptosyl-kdo2-lipidA in the cytosol. RXN0 5061c (EC 2.-.-.-), encoded by Lelliottia_amnigena_S22_bc22__testmultiplegenomes.RAST.CDS.2211.

superpathway of methylglyoxal degradation
- D-Lactate + Ubiquinone-8 -> Pyruvate + Ubiquinol-8 in the cytosol. DLACTDEHYDROGFAD RXNcmetaexpCPD 9956 (EC 1.1.-.-, 1.1.2.4, 1.1.5.-), encoded by Lelliottia_amnigena_S22_bc22__testmultiplegenomes.RAST.CDS.3998 or Lelliottia_amnigena_S22_bc22__testmultiplegenomes.RAST.CDS.126.

TCA cycle VII (acetate-producers)
- L-Malate + Ubiquinone-8 -> Oxaloacetate + Ubiquinol-8 in the cytosol. FAD dependent malate dehydrogenase (EC 1.1.5.4, 1.1.99.16), encoded by Lelliottia_amnigena_S22_bc22__testmultiplegenomes.RAST.CDS.3934.

aerobic respiration I (cytochrome c)
- H+ + NADH + Ubiquinone-8 -> NAD+ + Ubiquinol-8 in the cytosol. dihydronicotinamide adenine dinucleotide coenzyme Q reductase (EC 1.6.5.2, 1.6.5.3, 1.6.5.9), encoded by (Lelliottia_amnigena_S22_bc22__testmultiplegenomes.RAST.CDS.4838 or Lelliottia_amnigena_S22_bc22__testmultiplegenomes.RAST.CDS.616 or Lelliottia_amnigena_S22_bc22__testmultiplegenomes.RAST.CDS.617) or Lelliottia_amnigena_S22_bc22__testmultiplegenomes.RAST.CDS.2054 or Lelliottia_amnigena_S22_bc22__testmultiplegenomes.RAST.CDS.4779.
- Succinate + Ubiquinone-8 -> Fumarate + Ubiquinol-8 in the cytosol. fumarate reductase complex ie FRD involved in anaerobic respiration repressed in aerobic respiration (EC 1.3.5.1, 1.3.99.1), encoded by Lelliottia_amnigena_S22_bc22__testmultiplegenomes.RAST.CDS.1955 or (Lelliottia_amnigena_S22_bc22__testmultiplegenomes.RAST.CDS.1044 and (Lelliottia_amnigena_S22_bc22__testmultiplegenomes.RAST.CDS.1042 or Lelliottia_amnigena_S22_bc22__testmultiplegenomes.RAST.CDS.1043) and Lelliottia_amnigena_S22_bc22__testmultiplegenomes.RAST.CDS.1958 and Lelliottia_amnigena_S22_bc22__testmultiplegenomes.RAST.CDS.1957) or Lelliottia_amnigena_S22_bc22__testmultiplegenomes.RAST.CDS.1040 or Lelliottia_amnigena_S22_bc22__testmultiplegenomes.RAST.CDS.1041 or Lelliottia_amnigena_S22_bc22__testmultiplegenomes.RAST.CDS.1956.

pyruvate to cytochrome bo oxidase electron transfer
- H2O + Pyruvate + Ubiquinone-8 -> CO2 + Acetate + Ubiquinol-8 in the cytosol. pyruvic cytochrome b1 dehydrogenase (EC 1.2.2.2, 1.2.5.1), encoded by Lelliottia_amnigena_S22_bc22__testmultiplegenomes.RAST.CDS.886.

spermine and spermidine degradation I
- Acetyl-CoA + Spermidine -> H+ + CoA + N1-Acetylspermidine in the cytosol. SPERMACTRAN RXNc (EC 2.3.1.57), encoded by Lelliottia_amnigena_S22_bc22__testmultiplegenomes.RAST.CDS.144.

superpathway of phospholipid biosynthesis I (bacteria)
- Glycerol 3-phosphate + Stearoyl-CoA (n-C18:0CoA) -> CoA + 1-octadecanoyl-sn-glycerol 3-phosphate in the cytosol. acyl CoA sn glycerol 3 phosphate 1 O acyltransferase (EC 2.3.1.15), encoded by Lelliottia_amnigena_S22_bc22__testmultiplegenomes.RAST.CDS.2064.

heterolactic fermentation
- NAD+ + 6-Phospho-D-gluconate -> CO2 + NADH + D-Ribulose 5-phosphate in the cytosol. RXN 3341c (EC 1.1.1.343, 1.1.1.44), encoded by Lelliottia_amnigena_S22_bc22__testmultiplegenomes.RAST.CDS.4108.

thiamine diphosphate biosynthesis I (E. coli)
- 2 H+ + 2-Methyl-4-amino-5-hydroxymethylpyrimidine diphosphate + 2-[(2R,5Z)-2-Carboxy-4-methylthiazol-5(2H)-ylidene]ethyl phosphate -> Diphosphate + CO2 + Thiamin monophosphate in the cytosol. thiamin phosphate synthase (EC 2.5.1.3), encoded by Lelliottia_amnigena_S22_bc22__testmultiplegenomes.RAST.CDS.2108.

lipoate biosynthesis and incorporation III (Bacillus)
- Octanoyl-ACP (n-C8:0ACP) + Gcv-H <-> H+ + ACP + N(6)-octanoyl-L-lysine residue in the cytosol. octanoyl GcvH transferase (EC 2.3.1.181), encoded by Lelliottia_amnigena_S22_bc22__testmultiplegenomes.RAST.CDS.1108.

L-lysine degradation VII
- Hydrogen peroxide + 6-Amino-2-oxohexanoate -> H2O + CO2 + 5-Aminopentanoate in the cytosol. RXN 8243c, encoded by unknown gene.

thiazole biosynthesis II (aerobic bacteria)
- Diphosphate + Adenylated-ThiS-Proteins -> ATP + C-terminal Gly-Gly residue in the cytosol. ATP ThiS adenylyltransferase (EC 2.7.7.73, 2.7.7.M15), encoded by Lelliottia_amnigena_S22_bc22__testmultiplegenomes.RAST.CDS.2109.
- 2 H2O + H+ + 2-[(2R,5Z)-2-Carboxy-4-methylthiazol-5(2H)-ylidene]ethyl phosphate + C-terminal Gly-Gly residue -> 1-deoxy-D-xylulose 5-phosphate + imogly + C-terminal Gly-NH-CH(2)-C(O)SH residue in the cytosol. thiazole synthase (EC 2.8.1.10), encoded by Lelliottia_amnigena_S22_bc22__testmultiplegenomes.RAST.CDS.2111.

guanylyl molybdenum cofactor biosynthesis
- GTP + Mo-molybdopterin <-> Diphosphate + MGD in the cytosol. MobA (EC 2.7.7.77), encoded by Lelliottia_amnigena_S22_bc22__testmultiplegenomes.RAST.CDS.2409.

glycogen degradation I
- Phosphate + Maltotetraose -> D-Glucose 1-phosphate + Maltotriose in the cytosol. maltodextrin phosphorylase (EC 2.4.1.1), encoded by Lelliottia_amnigena_S22_bc22__testmultiplegenomes.RAST.CDS.2725 or Lelliottia_amnigena_S22_bc22__testmultiplegenomes.RAST.CDS.2732.

superpathway of fucose and rhamnose degradation
- alpha-L-Rhamnose <-> beta-L-Rhamnose in the cytosol. RXN0 5306c (EC 5.1.3.-, 5.1.3.32), encoded by Lelliottia_amnigena_S22_bc22__testmultiplegenomes.RAST.CDS.2454.

Phosphonate and phosphinate metabolism
- ATP + (methyl)phosphonate -> Adenine + RPnTP in the cytosol. RXN0 6732c (EC 2.7.8.37), encoded by Lelliottia_amnigena_S22_bc22__testmultiplegenomes.RAST.CDS.2005 or Lelliottia_amnigena_S22_bc22__testmultiplegenomes.RAST.CDS.2006 or Lelliottia_amnigena_S22_bc22__testmultiplegenomes.RAST.CDS.2009 or Lelliottia_amnigena_S22_bc22__testmultiplegenomes.RAST.CDS.2004.
- H2O + RPnTP -> 2 H+ + Diphosphate + 1-O-(methylphosphinato)-5-O-phosphonato-alpha-D-ribofuranose in the cytosol. RXN0 6733c (EC 3.6.1.63), encoded by Lelliottia_amnigena_S22_bc22__testmultiplegenomes.RAST.CDS.2010.

bis(guanylyl molybdenum cofactor) biosynthesis
- H+ + M02488 + Mo-molybdopterin <-> H2O + bis(molybdenum cofactor) in the cytosol. R_rxn41683, encoded by Lelliottia_amnigena_S22_bc22__testmultiplegenomes.RAST.CDS.2409.
- 2 GTP + bis(molybdenum cofactor) <-> 2 Diphosphate + bis(guanylyl molybdopterin) cofactor in the cytosol. R_rxn44539 (EC 2.7.7.77), encoded by Lelliottia_amnigena_S22_bc22__testmultiplegenomes.RAST.CDS.2409.

thiazole biosynthesis I (facultative anaerobic bacteria)
- NADPH + S-Adenosyl-L-methionine + L-Tyrosine <-> NADP+ + L-Methionine + 5'-Deoxyadenosine + imogly + P-Cresol in the cytosol. R_rxn42709 (EC 4.1.99.19), encoded by Lelliottia_amnigena_S22_bc22__testmultiplegenomes.RAST.CDS.2112.

arsenic detoxification (yeast)
- H+ [extracellular space] + Arsenite [cytosol] <-> H+ [cytosol] + Arsenite [extracellular space]. arsenite proton antiport, encoded by Lelliottia_amnigena_S22_bc22__testmultiplegenomes.RAST.CDS.473.

methylerythritol phosphate pathway I
- H2O + 1-hydroxy-2-methyl-2-(E)-butenyl 4-diphosphate + Oxidized-flavodoxins <-> 2 H+ + 2-C-methyl-D-erythritol 2,4-cyclodiphosphate + Reduced-flavodoxins in the cytosol. R_rxn43581 (EC 1.17.7.3), encoded by Lelliottia_amnigena_S22_bc22__testmultiplegenomes.RAST.CDS.3718.

methanogenesis from H2 and CO2
- H2O + 2 Oxidized ferredoxin + Formyl-methanofurans <-> H+ + CO2 + 2 Reduced ferredoxin + Methanofurans in the cytosol. R_rxn46184 (EC 1.2.7.12), encoded by Lelliottia_amnigena_S22_bc22__testmultiplegenomes.RAST.CDS.2369.

prenylated FMNH2 biosynthesis
- Reduced FMN + DMAP <-> Phosphate + 3,3,4,5-tetramethyl-7-[(2S,3S,4R)-2,3,4-trihydroxy-5-(phosphonatooxy)pentyl]-2,3-dihydro-1H,7H-naphtho[1,8-fg]pteridine-9,11(8H,10H)-dione in the cytosol. R_rxn46694 (EC 2.5.1.129), encoded by Lelliottia_amnigena_S22_bc22__testmultiplegenomes.RAST.CDS.3855.